# Nutrient uptake > metal homeostasis

Organism: Secale cereale
Source: MapMan bin assignment (PLAZA 5.0)

Nutrient uptake > metal homeostasis > reduction-based strategy uptake (4):
- GWHGASIY010107
- GWHGASIY010672
- GWHGASIY010119
- GWHGASIY009052

Nutrient uptake > metal homeostasis > iron (137):
GWHGASIY000031, GWHGASIY000059, GWHGASIY001316, GWHGASIY001763, GWHGASIY003673, GWHGASIY003801, GWHGASIY003802, GWHGASIY003976, GWHGASIY005003, GWHGASIY005050, GWHGASIY006078, GWHGASIY006093, GWHGASIY006127, GWHGASIY006128, GWHGASIY006131, GWHGASIY006355, GWHGASIY006364, GWHGASIY006372, GWHGASIY006809, GWHGASIY007213, GWHGASIY007261, GWHGASIY007580, GWHGASIY007897, GWHGASIY008613, GWHGASIY008645,
GWHGASIY008646, GWHGASIY009239, GWHGASIY009731, GWHGASIY009732, GWHGASIY009733, GWHGASIY009738, GWHGASIY010186, GWHGASIY010187, GWHGASIY010188, GWHGASIY010749, GWHGASIY010844, GWHGASIY010846, GWHGASIY010847, GWHGASIY010848, GWHGASIY011124, GWHGASIY011499, GWHGASIY011867, GWHGASIY011890, GWHGASIY013084, GWHGASIY013112, GWHGASIY013113, GWHGASIY013959, GWHGASIY014556, GWHGASIY014560, GWHGASIY015435,
GWHGASIY015436, GWHGASIY015693, GWHGASIY018034, GWHGASIY018035, GWHGASIY018042, GWHGASIY018043, GWHGASIY018044, GWHGASIY018119, GWHGASIY018472, GWHGASIY019479, GWHGASIY019833, GWHGASIY022487, GWHGASIY022490, GWHGASIY023233, GWHGASIY023235, GWHGASIY023248, GWHGASIY023539, GWHGASIY023545, GWHGASIY023547, GWHGASIY023548, GWHGASIY024018, GWHGASIY024074, GWHGASIY025323, GWHGASIY025546, GWHGASIY026016,
GWHGASIY026080, GWHGASIY028264, GWHGASIY028844, GWHGASIY029429, GWHGASIY029446, GWHGASIY029542, GWHGASIY029754, GWHGASIY029755, GWHGASIY029756, GWHGASIY029758, GWHGASIY029759, GWHGASIY029791, GWHGASIY029846, GWHGASIY029847, GWHGASIY029963, GWHGASIY030314, GWHGASIY030393, GWHGASIY030641, GWHGASIY031521, GWHGASIY031667, GWHGASIY032241, GWHGASIY032244, GWHGASIY032311, GWHGASIY032350, GWHGASIY032351,
GWHGASIY032352, GWHGASIY032619, GWHGASIY032622, GWHGASIY033218, GWHGASIY034313, GWHGASIY034321, GWHGASIY034920, GWHGASIY034922, GWHGASIY034923, GWHGASIY035391, GWHGASIY035396, GWHGASIY035397, GWHGASIY035398, GWHGASIY036853, GWHGASIY037164, GWHGASIY037165, GWHGASIY037166, GWHGASIY037167, GWHGASIY037168, GWHGASIY037540, GWHGASIY037590, GWHGASIY037591, GWHGASIY038184, GWHGASIY038269, GWHGASIY038303,
GWHGASIY038872, GWHGASIY039441, GWHGASIY040097, GWHGASIY040607, GWHGASIY040611, GWHGASIY040612, GWHGASIY040876, GWHGASIY041765, GWHGASIY041895, GWHGASIY042362, GWHGASIY042660, GWHGASIY043628

Nutrient uptake > metal homeostasis > copper (18):
- GWHGASIY013265
- GWHGASIY040966
- GWHGASIY026183
- GWHGASIY008712
- GWHGASIY042660
- GWHGASIY008717
- GWHGASIY034920
- GWHGASIY007733
- GWHGASIY011499
- GWHGASIY034923
- GWHGASIY016116
- GWHGASIY034922
- GWHGASIY040967
- GWHGASIY031079
- GWHGASIY039847
- GWHGASIY003366
- GWHGASIY042928
- GWHGASIY040607

Identifier: 25.4
Parent bin: Nutrient uptake
Child terms with annotated genes: Nutrient uptake > metal homeostasis > reduction-based strategy uptake (4); Nutrient uptake > metal homeostasis > iron (137); Nutrient uptake > metal homeostasis > copper (18)
